Breast cancer - Budorcas taxicolor (takin)
KEGG pathway btax05224
Organism: Budorcas taxicolor (takin) (Eukaryotes > Animals > Mammals > Artiodactyla)
Projected from a reference pathway through KEGG orthologs, so not all of it need apply to this organism.
Class: Human Diseases > Cancer: specific types

[Interactions and regulation (reference wiring, genes placed by orthology)]
* Estradiol-17beta binds the complex of NCOA1/NCOA3 + FOS/JUN/SP1 + ESR1/ESR2.
* ESR1/ESR2 induces expression of CCND1 and MYC.
* Estradiol-17beta binds ESR1/ESR2.
* Progesterone binds PGR.
* Estradiol-17beta binds the complex of NCOA1/NCOA3 + ESR1/ESR2.
* Progesterone binds the complex of PGR + NCOA1/NCOA3.
* FGF1 group (FGF1, FGF2, FGF6, FGF5, FGF22, FGF17, FGF7, FGF9, FGF10, FGF18, FGF8, FGF20, FGF4, FGF3, FGF16, FGF19, FGF21, FGF23) activates FGFR1.
* FGFR1 activates SHC1 group (SHC1, SHC2, SHC3, SHC4) and PIK3CB group (PIK3CB, PIK3CD, PIK3CA, PIK3R3, PIK3R2, PIK3R1).
* SHC1 group activates GRB2.
* GRB2 activates SOS2/SOS1.
* SOS2/SOS1 activates HRAS/KRAS/NRAS.
* HRAS/KRAS/NRAS activates ARAF/BRAF/RAF1.
* ARAF/BRAF/RAF1 activates MAP2K1/MAP2K2 by phosphorylation.
* MAP2K1/MAP2K2 activates MAPK3/MAPK1 by phosphorylation.
* PIK3CB group activates Phosphatidylinositol-3,4,5-trisphosphate.
* Phosphatidylinositol-3,4,5-trisphosphate activates AKT3/AKT2/AKT1.
* AKT3/AKT2/AKT1 indirectly activates MTOR.
* MTOR activates RPS6KB1/RPS6KB2.
* ERBB2 activates SHC1 group and PIK3CB group.
* PTEN inhibits Phosphatidylinositol-3,4,5-trisphosphate by dephosphorylation.
* PGR induces expression of WNT1/WNT4 and TNFSF11.
* IGF1 activates IGF1R.
* IGF1R activates SHC1 group and PIK3CB group.
* EGF activates EGFR.
* EGFR activates SHC1 group and PIK3CB group.
* TP53/128049822 [TP53] has lost its interaction with CDKN1A, GADD45A/GADD45B/GADD45G, BAX, BAK1, DDB2 and POLK.
* The complex of CDK4/CDK6 + CCND1 phosphorylates RB1.
* RB1 dissociates from E2F1/E2F2/E2F3.
* JAG1/JAG2 activates NOTCH1 group (NOTCH1, NOTCH2, NOTCH3, NOTCH4).
* NOTCH1 group induces expression of ERBB2, HES1/HES5, HEYL/HEY2/HEY1 and FLT4.
* HES1/HES5 induces expression of CCND1, CDKN1A, MYC, NFKB2 and ERBB2.
* HEYL/HEY2/HEY1 induces expression of CCND1, CDKN1A, MYC, NFKB2 and ERBB2.
* KIT activates SHC1 group and PIK3CB group.
* DLL1/DLL4/DLL3 activates NOTCH1 group.
* WNT2B group (WNT2B, WNT2, WNT3A, WNT3, WNT4, WNT5B, WNT5A, WNT6, WNT7B, WNT7A, WNT8A, WNT8B, WNT9A, WNT9B, WNT10A, WNT10B, WNT11, WNT16, WNT1) activates the complex of LRP6/LRP5 + FZD1 group (FZD1, FZD7, FZD2, FZD3, FZD4, FZD8, FZD5, FZD6, FZD9, FZD10, 128071105 [FZD5_8]).
* FZD1 group activates DVL3/DVL1/DVL2.
* DVL3/DVL1/DVL2 inhibits GSK3B.
* GSK3B inhibits CTNNB1 by phosphorylation.
* GSK3B binds AXIN1/AXIN2.
* AXIN1/AXIN2 binds APC2/APC.
* CTNNB1 binds CSNK1A1 group (CSNK1A1, 128069547 [CSNK1A], 128070116 [CSNK1A], 128070471 [CSNK1A], 128070472 [CSNK1A], 128070473 [CSNK1A], 128070474 [CSNK1A]).
* CTNNB1 activates TCF7 group (TCF7, TCF7L1, TCF7L2, LEF1).
* TCF7 group induces expression of MYC and CCND1.
* FRAT1/FRAT2 binds DVL3/DVL1/DVL2.

[Genes]
* WNT2B (128044967): protein Wnt-2b [K00182]
* WNT2 (128046758): protein Wnt-2 [K00182]
* WNT3A (128051398): protein Wnt-3a [K00312]
* WNT3 (128065491): proto-oncogene Wnt-3 [K00312]
* WNT4 (128064929): protein Wnt-4 [K00408]
* WNT5B (128047274): protein Wnt-5b isoform X1 [K00444]
* WNT5A (128051429): protein Wnt-5a [K00444]
* WNT6 (128043631): protein Wnt-6 [K00445]
* WNT7B (128048826): protein Wnt-7b [K00572]
* WNT7A (128054243): protein Wnt-7a [K00572]
* WNT8A (128051617): protein Wnt-8a [K00714]
* WNT8B (128067661): protein Wnt-8b [K00714]
* PIK3CB (128045803): phosphatidylinositol 4,5-bisphosphate 3-kinase catalytic subunit beta isoform [K00922; EC 2.7.1.153]
* PIK3CD (128061813): phosphatidylinositol 4,5-bisphosphate 3-kinase catalytic subunit delta isoform isoform X1 [K00922; EC 2.7.1.153]
* PIK3CA (128068699): phosphatidylinositol 4,5-bisphosphate 3-kinase catalytic subunit alpha isoform [K00922; EC 2.7.1.153]
* WNT9A (128051174): protein Wnt-9a isoform X1 [K01064]
* WNT9B (128065456): protein Wnt-9b [K01064]
* PTEN (128068055): phosphatidylinositol 3,4,5-trisphosphate 3-phosphatase and dual-specificity protein phosphatase PTEN [K01110; EC 3.1.3.16, 3.1.3.48, 3.1.3.67]
* WNT10A (128043684): protein Wnt-10a [K01357]
* WNT10B (128048628): protein Wnt-10b [K01357]
* WNT11 (128060249): protein Wnt-11 isoform X1 [K01384]
* WNT16 (128046389): protein Wnt-16 [K01558]
* APC2 (128050459): adenomatous polyposis coli protein 2 [K02085]
* APC (128053813): adenomatous polyposis coli protein [K02085]
* CDK4 (128047322): cyclin-dependent kinase 4 [K02089; EC 2.7.11.22]
* CDK6 (128046639): cyclin-dependent kinase 6 [K02091; EC 2.7.11.22]
* CTNNB1 (128058237): catenin beta-1 [K02105]
* AXIN1 (128061865): axin-1 isoform X1 [K02157]
* BAX (128064207): apoptosis regulator BAX [K02159]
* FZD2 (128065200): frizzled-2 [K02235]
* FZD3 (128052483): frizzled-3 [K02329]
* DVL3 (128045751): segment polarity protein dishevelled homolog DVL-3 [K02353]
* DVL1 (128061181): segment polarity protein dishevelled homolog DVL-1 isoform X1 [K02353]
* DVL2 (128064845): segment polarity protein dishevelled homolog DVL-2 [K02353]
* FZD4 (128068654): frizzled-4 [K02354]
* FZD8 (128058547): frizzled-8 [K02375]
* FZD5 (128065941): frizzled-5 [K02375]
* 128071105: frizzled 5/8 [K02375]
* FZD6 (128059374): frizzled-6 [K02376]
* FZD1 (128046799): frizzled-1 [K02432]
* FZD7 (128070496): frizzled-7 [K02432]
* NOTCH1 (128056106): neurogenic locus notch homolog protein 1 isoform X1 [K02599]
* TCF7 (128050871): transcription factor 7 [K02620]
* PIK3R3 (128044474): phosphatidylinositol 3-kinase regulatory subunit gamma [K02649]
* PIK3R2 (128050540): phosphatidylinositol 3-kinase regulatory subunit beta [K02649]
* PIK3R1 (128066235): phosphatidylinositol 3-kinase regulatory subunit alpha [K02649]
* HRAS (128068689): GTPase HRas isoform X1 [K02833]
* FZD9 (128043337): frizzled-9 [K02842]
* FZD10 (128062458): frizzled-10 [K02842]
* LRP6 (128048011): low-density lipoprotein receptor-related protein 6 [K03068]
* LRP5 (128069156): low-density lipoprotein receptor-related protein 5 [K03068]
* FRAT1 (128067878): proto-oncogene FRAT1 [K03069]
* GSK3B (128043889): glycogen synthase kinase-3 beta isoform X1 [K03083; EC 2.7.11.26]
* FRAT2 (128067855): GSK-3-binding protein FRAT2 [K03096]
* SOS2 (128053892): son of sevenless homolog 2 [K03099]
* SOS1 (128055374): son of sevenless homolog 1 [K03099]
* WNT1 (128048884): proto-oncogene Wnt-1 [K03209]
* POLK (128053849): LOW QUALITY PROTEIN: DNA polymerase kappa [K03511; EC 2.7.7.7]
* EGF (128050008): LOW QUALITY PROTEIN: pro-epidermal growth factor [K04357]
* FGF6 (128048008): fibroblast growth factor 6 [K04358]
* FGF5 (128049947): fibroblast growth factor 5 [K04358]
* FGF22 (128051703): fibroblast growth factor 22 [K04358]
* FGF17 (128052704): fibroblast growth factor 17 [K04358]
* FGF7 (128053785): fibroblast growth factor 7 [K04358]
* FGF9 (128057718): fibroblast growth factor 9 [K04358]
* FGF10 (128065968): fibroblast growth factor 10 [K04358]
* FGF18 (128066262): fibroblast growth factor 18 [K04358]
* FGF8 (128067938): fibroblast growth factor 8 [K04358]
* FGF20 (128068355): fibroblast growth factor 20 [K04358]
* FGF4 (128069166): fibroblast growth factor 4 [K04358]
* FGF3 (128069196): fibroblast growth factor 3 [K04358]
* FGF16 (128070322): fibroblast growth factor 16 [K04358]
* EGFR (128051614): epidermal growth factor receptor isoform X1 [K04361; EC 2.7.10.1]
* FGFR1 (128068375): fibroblast growth factor receptor 1 isoform X1 [K04362; EC 2.7.10.1]
* GRB2 (128064562): growth factor receptor-bound protein 2 [K04364]
* BRAF (128046969): serine/threonine-protein kinase B-raf isoform X1 [K04365; EC 2.7.11.1]
* RAF1 (128043403): RAF proto-oncogene serine/threonine-protein kinase isoform X1 [K04366; EC 2.7.11.1]
* MAP2K1 (128054045): dual specificity mitogen-activated protein kinase kinase 1 [K04368; EC 2.7.12.2]
* MAP2K2 (128050664): dual specificity mitogen-activated protein kinase kinase 2 [K04369; EC 2.7.12.2]
* MAPK3 (128043958): mitogen-activated protein kinase 3 [K04371; EC 2.7.11.24]
* MAPK1 (128062160): mitogen-activated protein kinase 1 [K04371; EC 2.7.11.24]
* MYC (128059120): myc proto-oncogene protein [K04377]
* FOS (128053951): protein c-Fos [K04379]
* AXIN2 (128065073): axin-2 [K04385]
* GADD45A (128044871): growth arrest and DNA damage-inducible protein GADD45 alpha [K04402]
* GADD45B (128050874): growth arrest and DNA damage-inducible protein GADD45 beta [K04402]
* GADD45G (128052323): growth arrest and DNA damage-inducible protein GADD45 gamma [K04402]
* JUN (128044447): transcription factor Jun [K04448]
* 128049822: LOW QUALITY PROTEIN: cellular tumor antigen p53-like [K04451]
* TP53 (128064672): cellular tumor antigen p53 [K04451]
* AKT3 (128061491): RAC-gamma serine/threonine-protein kinase [K04456; EC 2.7.11.1]
* AKT2 (128063870): RAC-beta serine/threonine-protein kinase [K04456; EC 2.7.11.1]
* AKT1 (128067048): RAC-alpha serine/threonine-protein kinase [K04456; EC 2.7.11.1]
* NFKB2 (128067674): nuclear factor NF-kappa-B p100 subunit isoform X1 [K04469]
* TCF7L1 (128056483): transcription factor 7-like 1 [K04490]
* TCF7L2 (128067999): transcription factor 7-like 2 isoform X1 [K04491]
* LEF1 (128049642): lymphoid enhancer-binding factor 1 [K04492]
* CCND1 (128069030): G1/S-specific cyclin-D1 [K04503]
* SP1 (128047386): transcription factor Sp1 isoform X1 [K04684]
* RPS6KB1 (128064578): ribosomal protein S6 kinase beta-1 [K04688; EC 2.7.11.1]
* RPS6KB2 (128068526): ribosomal protein S6 kinase beta-2 isoform X1 [K04688; EC 2.7.11.1]
* ERBB2 (128064538): receptor tyrosine-protein kinase erbB-2 [K05083; EC 2.7.10.1]
* IGF1R (128066571): insulin-like growth factor 1 receptor [K05087; EC 2.7.10.1]
* KIT (128049641): mast/stem cell growth factor receptor Kit [K05091; EC 2.7.10.1]
* FLT4 (128050341): vascular endothelial growth factor receptor 3 [K05097; EC 2.7.10.1]
* IGF1 (128048032): insulin-like growth factor I [K05459]
* TNFSF11 (128057835): tumor necrosis factor ligand superfamily member 11 [K05473]
* DLL1 (128053129): delta [K06051]
* DLL4 (128054004): delta [K06051]
* DLL3 (128063808): delta [K06051]
* JAG1 (128058122): protein jagged-1 [K06052]
* HES1 (128046848): transcription factor HES-1 [K06054]
* HES5 (128061839): hairy and enhancer of split 5 [K06055]
* SHC1 (128044445): SHC-transforming protein 1 isoform X1 [K06279]
* RB1 (128057539): retinoblastoma-associated protein isoform X1 [K06618]
* E2F3 (128056580): transcription factor E2F3 [K06620]
* CDKN1A (128056953): cyclin-dependent kinase inhibitor 1 [K06625]
* MTOR (128061687): serine/threonine-protein kinase mTOR [K07203; EC 2.7.11.1]
* KRAS (128047937): GTPase KRas [K07827]
* NRAS (128044537): GTPase NRas [K07828]
* ESR1 (128053203): estrogen receptor isoform X1 [K08550]
* ESR2 (128054294): estrogen receptor beta [K08551]
* PGR (128060557): progesterone receptor [K08556]
* BRCA2 (128057667): breast cancer type 2 susceptibility protein [K08775]
* ARAF (128070468): serine/threonine-protein kinase A-Raf isoform X1 [K08845; EC 2.7.11.1]
* CSNK1A1 (128050290): casein kinase I isoform X1 [K08957; EC 2.7.11.1]
* 128069547: LOW QUALITY PROTEIN: casein kinase I-like [K08957; EC 2.7.11.1]
* 128070116: casein kinase I-like [K08957; EC 2.7.11.1]
* 128070471: casein kinase I-like [K08957; EC 2.7.11.1]
* 128070472: casein kinase I [K08957; EC 2.7.11.1]
* 128070473: casein kinase I [K08957; EC 2.7.11.1]
* 128070474: casein kinase I [K08957; EC 2.7.11.1]
* HEYL (128044964): hairy and enhancer of split related with YRPW motif [K09091]
* HEY2 (128053202): hairy and enhancer of split related with YRPW motif [K09091]
* HEY1 (128059394): hairy and enhancer of split related with YRPW motif [K09091]
* NCOA1 (128055421): nuclear receptor coactivator 1 isoform X1 [K09101; EC 2.3.1.48]
* E2F2 (128043619): transcription factor E2F2 [K09389]
* DDB2 (128059803): DNA damage-binding protein 2 isoform X1 [K10140]
* BRCA1 (128065278): breast cancer type 1 susceptibility protein [K10605; EC 2.3.2.27]
* NCOA3 (128058862): nuclear receptor coactivator 3 [K11256; EC 2.3.1.48]
* BAK1 (128056082): bcl-2 homologous antagonist/killer isoform X1 [K14021]
* SHC2 (128051196): SHC-transforming protein 2 [K17447]
* SHC3 (128052614): SHC-transforming protein 3 [K17448]
* SHC4 (128054009): SHC-transforming protein 4 [K17449]
* E2F1 (128058399): transcription factor E2F1 [K17454]
* FGF1 (128050845): fibroblast growth factor 1 [K18496]
* FGF2 (128062082): LOW QUALITY PROTEIN: fibroblast growth factor 2 [K18497]
* NOTCH2 (128044377): Notch 2 [K20994]
* NOTCH3 (128051257): Notch 3 [K20995]
* NOTCH4 (128056977): Notch 4 [K20996]
* JAG2 (128066369): jagged-2 [K21635]
* FGF23 (128048959): fibroblast growth factor 23 [K22428]
* FGF21 (128064178): fibroblast growth factor 21 [K22429]
* FGF19 (128069264): fibroblast growth factor 19 [K22603]
